Tetrahydrofolate interconversion in Thalassovita taeanensis

Class: One-carbon metabolism. Proteins placed by automatic annotation (unreviewed entries).

Member: glycine hydroxymethyltransferase (EC 2.1.2.1); D-alanine 2-hydroxymethyltransferase (EC 2.1.2.7). Genes: glyA (SAMN04488092_104150, A0A1H9DGT9)
  (6R)-5,10-methylene-5,6,7,8-tetrahydrofolate + glycine + H2O = (6S)-5,6,7,8-tetrahydrofolate + L-serine [RHEA:15481]
  (6R)-5,10-methylene-5,6,7,8-tetrahydrofolate + D-alanine + H2O = 2-methylserine + (6S)-5,6,7,8-tetrahydrofolate [RHEA:10064]
Member: methylenetetrahydrofolate reductase (NADH) (EC 1.5.1.54); methylenetetrahydrofolate reductase [NAD(P)H] (EC 1.5.1.20). Genes: SAMN04488092_10673 (A0A1H9FFH6)
  (6S)-5-methyl-5,6,7,8-tetrahydrofolate + NAD(+) = (6R)-5,10-methylene-5,6,7,8-tetrahydrofolate + NADH + H(+) [RHEA:19821]
Member: formate--tetrahydrofolate ligase (EC 6.3.4.3). Genes: fhs (SAMN04488092_10285, A0A1H9AC60)
  (6S)-5,6,7,8-tetrahydrofolate + formate + ATP = (6R)-10-formyltetrahydrofolate + ADP + phosphate [RHEA:20221]
Member: methylenetetrahydrofolate dehydrogenase (NADP(+)) (EC 1.5.1.5); methenyltetrahydrofolate cyclohydrolase (EC 3.5.4.9). Genes: folD (SAMN04488092_10284, A0A1H9AC18)
  (6R)-5,10-methylene-5,6,7,8-tetrahydrofolate + NADP(+) = (6R)-5,10-methenyltetrahydrofolate + NADPH [RHEA:22812]
  (6R)-5,10-methenyltetrahydrofolate + H2O = (6R)-10-formyltetrahydrofolate + H(+) [RHEA:23700]
